Organism: Homo sapiens
Evidence: text mining, prediction, high-throughput screens or automatic expansion of pathway diagrams; not curated as such by hand

Text-mined or predicted regulation:
Transcription factors without a cited paper, each regulates transcription of [this gene product]: ARID2, ATF4, CREB3L1, E2F6, HBP1, IRF9, KLF1, KLF13, KLF5, SIX5, TBP, ZFX, ZHX1, ZNF175 [ReMap, DoRothEA confidence D]; BACH1, NFE2, THAP11 [HOCOMOCO, ReMap, DoRothEA confidence C]; CEBPA, CTCF, EGR1, FOXA1, HNF4A, MITF, PRDM14, STAT1, TFAP2C, ZNF263 [PAZAR, DoRothEA confidence D]; ETS1 [HOCOMOCO, PAZAR, DoRothEA confidence C]; NEUROD1 [JASPAR, ReMap, DoRothEA confidence C]; NR3C1 [ENCODE-proximal]; SOX9 [HOCOMOCO, JASPAR, ReMap, DoRothEA confidence C]

Target: SH2D6
Identifier: Q7Z4S9
Protein name: SH2 domain-containing protein 6